L-asparagine biosynthesis in Lachnoclostridium phytofermentans ISDg

Class: Amino-acid biosynthesis. Proteins placed by automatic annotation (unreviewed entries).

Sub-pathway: L-asparagine from L-aspartate (ammonia route)
Step 1 of 1: aspartate--ammonia ligase (EC 6.3.1.1). Genes: asnA (Cphy_3449, A9KHV5)
  L-aspartate + NH4(+) + ATP = L-asparagine + AMP + diphosphate + H(+) [RHEA:11372]
